L-proline biosynthesis in Terriglobus saanensis SP1PR4

Class: Amino-acid biosynthesis. Proteins placed by automatic annotation (unreviewed entries).

Sub-pathway: L-proline from L-glutamate 5-semialdehyde
Step 1 of 1: pyrroline-5-carboxylate reductase (EC 1.5.1.2). Genes: proC (AciPR4_1341, E8V010)
  L-proline + NAD(+) = (S)-1-pyrroline-5-carboxylate + NADH + 2 H(+) [RHEA:14105]
  L-proline + NADP(+) = (S)-1-pyrroline-5-carboxylate + NADPH + 2 H(+) [RHEA:14109]

Not placed at a step:
Other members. Genes: AciPR4_2428 (E8UZC8)
